Organism: Thermoplasma volcanium GSS1, genome GCF_000011185.1 (Thermoplasmatota); 5 of 16 orthologous groups of one pathway present.

- RsmA, 16S rRNA A1518 and A1519 N6-dimethyltransferase RsmA/KsgA/DIM1 (COG0030; EC 2.1.1.182): TVG_RS01650 (WP_010916573.1, 237 aa)
  adenosine(1518)/adenosine(1519) in 16S rRNA + 4 S-adenosyl-L-methionine = N(6)-dimethyladenosine(1518)/N(6)-dimethyladenosine(1519) in 16S rRNA + 4 S-adenosyl-L-homocysteine + 4 H(+)
- Nop10, rRNA maturation protein Nop10 (COG2260): TVG_RS08265 (WP_241760307.1, 47 aa)
- Tsr3, rRNA processing protein Tsr3, pseudoU aminocarboxypropyltransferase (COG2042; EC 2.5.1.-): TVG_RS00390 (WP_010916332.1, 164 aa)
- GAR1, rRNA processing protein Gar1 (COG3277): TVG_RS08570 (WP_010917342.1, 68 aa)
- RlmE, 16S rRNA U1369 methylase RlmE/FtsJ (COG0293): TVG_RS01515 (WP_010916547.1, 197 aa)
Not found in this genome: RsmB (COG0144), RsmC (COG2813), RsmD (COG0742), RsmE (COG1385), RsmG (COG0357), RmsH (COG0275), RsmI (COG0313), RimM (COG0806), RsuA (COG1187), IMP4 (COG2136), YbeY (COG0319)

Pathway or system: 16S rRNA modification.
